Pathway: Nucleotide excision repair - Tannerella forsythia
KEGG pathway tfo03420
Organism: Tannerella forsythia (Prokaryotes > Bacteria > Bacteroidota > Tannerella)
Projected from a reference pathway through KEGG orthologs, so not all of it need apply to this organism.
Class: Genetic Information Processing > Replication and repair

Genes:
  mfd (BFO_0251): transcription-repair coupling factor [K03723; EC 5.6.2.4]
  uvrA_1 (BFO_1037): excinuclease ABC, A subunit [K03701]
  uvrA_2 (BFO_2653): excinuclease ABC, A subunit [K03701]
  uvrB (BFO_0536): excinuclease ABC, B subunit [K03702]
  uvrC (BFO_1100): excinuclease ABC, C subunit [K03703]
  BFO_2498: putative ATP-dependent DNA helicase PcrA [K03657; EC 5.6.2.4]
  polA (BFO_1001): DNA-directed DNA polymerase [K02335; EC 2.7.7.7]
  ligA (BFO_0211): DNA ligase (NAD+) [K01972; EC 6.5.1.2]
